AGORA2 Bifidobacterium animalis subsp animalis YL2: Propanoate metabolism
Organism: Bifidobacterium animalis subsp animalis YL2
5 reactions and 8 genes.

1. Acetoacetyl Coenzyme A:Acetate Coa-Transferase (AACOAT), EC 6.2.1.16
   Acetoacetate + ATP + CoA -> Acetoacetyl-CoA + AMP + Diphosphate  (cytosol)
   Genes: (Bifidobacterium_animalis_subsp_animalis_YL2__.RAST.CDS.913 or Bifidobacterium_animalis_subsp_animalis_YL2__.RAST.CDS.1423 or Bifidobacterium_animalis_subsp_animalis_YL2__.RAST.CDS.1555 or Bifidobacterium_animalis_subsp_animalis_YL2__.RAST.CDS.1640) and unknown gene

2. 2-Methylisocitrate Dehydratase (MICITDr), EC 4.2.1.99
   (Z)-but-2-ene-1,2,3-tricarboxylate + H2O <-> (2S,3R)-3-hydroxybutane-1,2,3-tricarboxylate  (cytosol)
   Genes: Bifidobacterium_animalis_subsp_animalis_YL2__.RAST.CDS.1205

3. 2-Oxobutanoate formate lyase (OBTFL), EC 2.3.1.54
   2-Oxobutanoate + CoA -> Formate + Propanoyl-CoA  (cytosol)
   Genes: Bifidobacterium_animalis_subsp_animalis_YL2__.RAST.CDS.1259

4. Phosphate acetyltransferase (PTA2), EC 2.3.1.8
   phosphate + Propanoyl-CoA -> CoA + Propanoyl phosphate  (cytosol)
   Genes: Bifidobacterium_animalis_subsp_animalis_YL2__.RAST.CDS.1365

5. Propionate kinase (PPAKr), EC 2.7.2.1
   ADP + Propanoyl phosphate <-> ATP + Propionate  (cytosol)
   Genes: Bifidobacterium_animalis_subsp_animalis_YL2__.RAST.CDS.1364